Vesicle trafficking > post-Golgi trafficking > clathrin coated vesicle (CCV) machinery > AP-4 vacuole cargo adaptor complex > medium subunit mu (AP4M)
Carpinus fangiana, MapMan bin assignment (PLAZA 5.0)

Identifier: 22.3.1.5.3
Parent bin: Vesicle trafficking > post-Golgi trafficking > clathrin coated vesicle (CCV) machinery > AP-4 vacuole cargo adaptor complex

Genes assigned to this bin (2):
- Cfa013686
- Cfa013870
